# Protein homeostasis > proteolysis > metallopeptidase activities > aminopeptidase activities > M20-class IAA-amino acid hydrolase

Organism: Zea mays
Source: MapMan bin assignment (MapMan store resource 537)

Genes assigned to this bin (9):
LOC100285766, LOC100383476, LOC100274316, LOC100282144, LOC100191730, LOC100304432, LOC100272708, LOC100284479, LOC100274355

Identifier: 19.4.5.6.3
Parent bin: Protein homeostasis > proteolysis > metallopeptidase activities > aminopeptidase activities
